Organism: Spirodela polyrhiza
Source: MapMan bin assignment (PLAZA 5.0)

TRAPP-I complex (6):
Spipo0G0020400 Spipo10G0015200 Spipo14G0019600 Spipo21G0003700 Spipo25G0017400 Spipo6G0004100

MapMan bin: Vesicle trafficking > ER export trafficking > vesicle tethering
Identifier: 22.1.3
Parent bin: Vesicle trafficking > ER export trafficking
Child terms with annotated genes: Vesicle trafficking > ER export trafficking > vesicle tethering > TRAPP-I tethering complex (6)
